A KEGG organism pathway
Organism: Brevibacillus brevis (Prokaryotes > Bacteria > Bacilli > Brevibacillus)
Projected from a reference pathway through KEGG orthologs, so not all of it need apply to this organism.

Reaction sequence 1:
1. Malonyl-[acyl-carrier protein] => Malonyl-[acp] methyl ester. S-Adenosyl-L-methionine + Malonyl-[acyl-carrier protein] <=> S-Adenosyl-L-homocysteine + Malonyl-[acp] methyl ester (R09543, EC 2.1.1.197). Catalysed by malonyl-CoA O-methyltransferase: bioC (BBR47_54590).
2. Malonyl-[acp] methyl ester => 3-Ketoglutaryl-[acp] methyl ester. Malonyl-[acp] methyl ester + Malonyl-[acyl-carrier protein] <=> 3-Ketoglutaryl-[acp] methyl ester + CO2 + Acyl-carrier protein (R10115, EC 2.3.1.179). Catalysed by 3-oxoacyl-[acyl-carrier-protein] synthase II: fabF (BBR47_36230), fabF (BBR47_43790).
3. 3-Ketoglutaryl-[acp] methyl ester => 3-Hydroxyglutaryl-[acp] methyl ester. 3-Ketoglutaryl-[acp] methyl ester + NADPH + H+ <=> 3-Hydroxyglutaryl-[acp] methyl ester + NADP+ (R10116, EC 1.1.1.100). Catalysed by 3-oxoacyl-[acyl-carrier protein] reductase: BBR47_11710, BBR47_25270, BBR47_30550, BBR47_34040, fabG (BBR47_36250), BBR47_39540, BBR47_56470, BBR47_56790.
4. 3-Hydroxyglutaryl-[acp] methyl ester => Enoylglutaryl-[acp] methyl ester. 3-Hydroxyglutaryl-[acp] methyl ester <=> Enoylglutaryl-[acp] methyl ester + H2O (R10117, EC 4.2.1.59). Catalysed by 3-hydroxyacyl-[acyl-carrier-protein] dehydratase: fabZ (BBR47_54220).
5. Enoylglutaryl-[acp] methyl ester => Glutaryl-[acp] methyl ester. Enoylglutaryl-[acp] methyl ester + NADPH + H+ <=> Glutaryl-[acp] methyl ester + NADP+ (R10118, EC 1.3.1.10). Catalysed by enoyl-[acyl-carrier protein] reductase I: fabI (BBR47_40230).
6. Glutaryl-[acp] methyl ester => 3-Ketopimeloyl-[acp] methyl ester. Glutaryl-[acp] methyl ester + Malonyl-[acyl-carrier protein] <=> 3-Ketopimeloyl-[acp] methyl ester + CO2 + Acyl-carrier protein (R10119, EC 2.3.1.179). Catalysed by 3-oxoacyl-[acyl-carrier-protein] synthase II: fabF.
7. 3-Ketopimeloyl-[acp] methyl ester => 3-Hydroxypimeloyl-[acp] methyl ester. 3-Ketopimeloyl-[acp] methyl ester + NADPH + H+ <=> 3-Hydroxypimeloyl-[acp] methyl ester + NADP+ (R10120, EC 1.1.1.100). Catalysed by 3-oxoacyl-[acyl-carrier protein] reductase: BBR47_11710, BBR47_25270, BBR47_30550, BBR47_34040, fabG, BBR47_39540, BBR47_56470, BBR47_56790.
8. 3-Hydroxypimeloyl-[acp] methyl ester => Enoylpimeloyl-[acp] methyl ester. 3-Hydroxypimeloyl-[acp] methyl ester <=> Enoylpimeloyl-[acp] methyl ester + H2O (R10121, EC 4.2.1.59). Catalysed by 3-hydroxyacyl-[acyl-carrier-protein] dehydratase: fabZ.
9. Enoylpimeloyl-[acp] methyl ester => Pimeloyl-[acyl-carrier protein] methyl ester. Enoylpimeloyl-[acp] methyl ester + NADPH + H+ <=> Pimeloyl-[acyl-carrier protein] methyl ester + NADP+ (R10122, EC 1.3.1.10). Catalysed by enoyl-[acyl-carrier protein] reductase I: fabI.
10. Pimeloyl-[acyl-carrier protein] methyl ester => Pimeloyl-[acyl-carrier protein]. Pimeloyl-[acyl-carrier protein] methyl ester + H2O <=> Pimeloyl-[acyl-carrier protein] + Methanol (R09725, EC 3.1.1.85). Catalysed by pimeloyl-[acyl-carrier protein] methyl ester esterase: bioHII (BBR47_54600).

Reaction sequence 2:
1. Pimeloyl-[acyl-carrier protein] => 8-Amino-7-oxononanoate. Pimeloyl-[acyl-carrier protein] + L-Alanine <=> 8-Amino-7-oxononanoate + Acyl-carrier protein + CO2 (R10124, EC 2.3.1.47). Catalysed by 8-amino-7-oxononanoate synthase: bioF (BBR47_54610).
2. New starting compound: Pimeloyl-CoA => 8-Amino-7-oxononanoate. Pimeloyl-CoA + L-Alanine <=> 8-Amino-7-oxononanoate + CoA + CO2 (R03210, EC 2.3.1.47). Catalysed by 8-amino-7-oxononanoate synthase: bioF.
3. 8-Amino-7-oxononanoate => 7,8-Diaminononanoate. S-Adenosyl-L-methionine + 8-Amino-7-oxononanoate <=> S-Adenosyl-4-methylthio-2-oxobutanoate + 7,8-Diaminononanoate (R03231, EC 2.6.1.62). Catalysed by adenosylmethionine---8-amino-7-oxononanoate aminotransferase: bioA (BBR47_54640).
4. 7,8-Diaminononanoate => Dethiobiotin. ATP + 7,8-Diaminononanoate + CO2 <=> ADP + Orthophosphate + Dethiobiotin (R03182, EC 6.3.3.3). Catalysed by dethiobiotin synthetase: bioD (BBR47_54630).
5. Dethiobiotin => Biotin. Dethiobiotin + Sulfur donor + 2 S-Adenosyl-L-methionine + 2 e- + 2 H+ <=> Biotin + 2 L-Methionine + 2 5'-Deoxyadenosine (R01078, EC 2.8.1.6). Catalysed by biotin synthase: bioB (BBR47_54620).

Further reactions:
* 8-Amino-7-(carboxyamino)nonanoate => Dethiobiotin. 8-Amino-7-(carboxyamino)nonanoate + ATP <=> Dethiobiotin + ADP + Orthophosphate (R12934, EC 6.3.3.3). Catalysed by dethiobiotin synthetase: bioD.
* Biotin => Biotinyl-5'-AMP. ATP + Biotin <=> Diphosphate + Biotinyl-5'-AMP (R01074, EC 6.3.4.15). Catalysed by BirA family transcriptional regulator, biotin operon repressor / biotin---[acetyl-CoA-carboxylase] ligase: birA (BBR47_25010).
* Biotinyl-5'-AMP => Holo-[carboxylase]. Biotinyl-5'-AMP + Apo-[carboxylase] <=> AMP + Holo-[carboxylase] (R05145, EC 6.3.4.15). Catalysed by BirA family transcriptional regulator, biotin operon repressor / biotin---[acetyl-CoA-carboxylase] ligase: birA.

This pathway is Biotin metabolism - Brevibacillus brevis.
KEGG pathway bbe00780
Class: Metabolism > Metabolism of cofactors and vitamins

Biotin (vitamin H or vitamin B7) is the essential cofactor of biotin-dependent carboxylases, such as pyruvate carboxylase and acetyl-CoA carboxylase. Mammals cannot synthesize biotin, while in bacteria, fungi, and plants it is synthesized from pimelate thioester through different pathways. In E. coli and many organisms, pimelate thioester is derived from malonyl-ACP. The pathway starts with the methylation to malonyl-ACP methyl ester, followed by the fatty acid chain elongation cycle to form pimeloyl-ACP methyl ester, which is then demethylated to form pimeloyl-ACP. Pimeloyl-ACP is converted to biotin through the final four steps in the biotin bicyclic ring assembly, which are conserved among biotin-producing organisms. In B. subtilis, biotin is derived from pimeloyl-ACP formed by oxidative cleavage of long-chain acyl-ACPs. Some bacteria synthesize biotin from pimeloyl-CoA derived from pimelate. Biotin is covalently attached to biotin-dependent carboxylase by biotin protein ligase, also known as holocarboxylase synthase in mammals, to form an active holocarboxylase. After degradation of the biotinylated carboxylase into biocytin, it is further degraded by biotinidase to release free biotin, which is recycled in holocarboxylase synthesis. Biotin is catabolized by beta-oxidation of the valeric acid side chain or oxidation of sulfur in the heterocyclic ring.

Modules complete in this genome:
* Biotin biosynthesis, pimeloyl-ACP/CoA => biotin (M00123)
* Pimeloyl-ACP biosynthesis, BioC-BioH pathway, malonyl-ACP => pimeloyl-ACP (M00572)
